UMP biosynthesis via de novo pathway in Kazachstania africana CBS 2517

Class: Pyrimidine metabolism. Proteins placed by automatic annotation (unreviewed entries).

Sub-pathway: (S)-dihydroorotate from bicarbonate
Step 2 of 3: aspartate carbamoyltransferase (EC 2.1.3.2); carbamoyl-phosphate synthase (glutamine-hydrolyzing) (EC 6.3.5.5); carbamoyl-phosphate synthase (ammonia) (EC 6.3.4.16); glutaminase (EC 3.5.1.2). Genes: KAFR0F02010 (KAFR_0F02010, H2AWP8)
  carbamoyl phosphate + L-aspartate = N-carbamoyl-L-aspartate + phosphate + H(+) [RHEA:20013]
  hydrogencarbonate + L-glutamine + 2 ATP + H2O = carbamoyl phosphate + L-glutamate + 2 ADP + phosphate + 2 H(+) [RHEA:18633]
  hydrogencarbonate + NH4(+) + 2 ATP = carbamoyl phosphate + 2 ADP + phosphate + 2 H(+) [RHEA:18029]
  L-glutamine + H2O = L-glutamate + NH4(+) [RHEA:15889]

Sub-pathway: UMP from orotate
Step 2 of 2: orotidine-5'-phosphate decarboxylase (EC 4.1.1.23). Genes: KAFR0H02870 (KAFR_0H02870, H2AZE0)
  orotidine 5'-phosphate + H(+) = UMP + CO2 [RHEA:11596]

Not placed at a step:
Member: dihydroorotate oxidase (fumarate) (EC 1.3.98.1). Genes: KAFR0L00170 (KAFR_0L00170, H2B1X4)
  (S)-dihydroorotate + fumarate = orotate + succinate [RHEA:30059]
Other members. Genes: KAFR0A05700 (KAFR_0A05700, H2ANQ5), KAFR0B03650 (KAFR_0B03650, H2AQL2)
